Lactococcus formosensis M20011502 FF20a2
========================================

Carbohydrate-active enzymes of this genome, by CAZy family (locus or protein name [GenBank protein]).
Taxonomy ID: 1281486
Lineage: cellular organisms; Bacteria; Bacillati; Bacillota; Bacilli; Lactobacillales; Streptococcaceae; Lactococcus
Glycoside Hydrolases (GH) in 39 proteins; GlycosylTransferases (GT) in 29 proteins; Polysaccharide Lyases (PL) in 1 proteins; Carbohydrate Esterases (CE) in 3 proteins; Auxiliary Activitys (AA) in 1 proteins; Carbohydrate-Binding Modules (CBM) in 6 proteins

GH1 (9): VNN51_01990 [WYC81690.1]; VNN51_00785 (AscB) [WYC81461.1]; VNN51_05240 [WYC82273.1]; VNN51_08860 [WYC80987.1]; VNN51_01995 [WYC81691.1]; VNN51_09485 (fragment) [WYC81100.1]; VNN51_10060 [WYC81210.1]; VNN51_05660 [WYC80396.1]; VNN51_05655 [WYC80395.1]
GH3 (1): VNN51_09500 [WYC81103.1]
GH13 (3): VNN51_07580 [WYC80741.1]; VNN51_01005 [WYC81503.1]; VNN51_08200 (TreC) [WYC80860.1]
GH18 (1): VNN51_08855 [WYC80986.1]
GH18+CBM5 (1): VNN51_09290 [WYC81063.1]
GH20 (1): VNN51_06460 [WYC80529.1]
GH23 (1): VNN51_06315 [WYC80500.1]
GH25 (2): VNN51_03075 [WYC81892.1]; VNN51_00040 [WYC81319.1]
GH35 (1): VNN51_06920 [WYC80619.1]
GH38 (2): VNN51_08845 [WYC80984.1]; VNN51_10070 [WYC81212.1]
GH65 (1): VNN51_01000 [WYC81502.1]
GH73 (2): VNN51_00030 [WYC81317.1]; VNN51_05670 [WYC80398.1]
GH73+CBM50+CBM50 (1): VNN51_01825 [WYC81661.1]
GH88 (1): VNN51_06915 [WYC80618.1]
GH105 (1): VNN51_07000 [WYC80634.1]
GH123 (1): VNN51_09475 [WYC81098.1]
GH125 (1): VNN51_08850 [WYC80985.1]
GH154 (1): VNN51_06955 [WYC80626.1]
GH170 (4): VNN51_09925 [WYC81185.1]; VNN51_08720 [WYC80959.1]; VNN51_00695 [WYC81444.1]; VNN51_08585 [WYC80933.1]
GHnc (1): VNN51_09715 [WYC81143.1]
GT2 (11): VNN51_07880 [WYC80799.1]; VNN51_08665 [WYC80948.1]; VNN51_03175 [WYC81912.1]; VNN51_03135 [WYC81904.1]; VNN51_00900 [WYC81483.1]; VNN51_06185 [WYC80478.1]; VNN51_10310 [WYC81258.1]; VNN51_03110 [WYC81899.1]; VNN51_05895 [WYC80442.1]; VNN51_05885 (fragment) [WYC80440.1]; VNN51_04035 [WYC82056.1]
GT2+GT4 (1): VNN51_03150 [WYC81907.1]
GT4 (5): VNN51_03145 [WYC81906.1]; VNN51_03180 [WYC81913.1]; VNN51_03120 [WYC81901.1]; VNN51_04645 [WYC82170.1]; VNN51_04650 [WYC82171.1]
GT5 (1): VNN51_06705 (GlgA) [WYC80578.1]
GT28 (1): VNN51_01315 (MurG) [WYC81563.1]
GT35 (1): VNN51_06710 [WYC80579.1]
GT51 (4): VNN51_01815 [WYC81659.1]; VNN51_03020 [WYC81883.1]; VNN51_02250 [WYC81742.1]; VNN51_01965 [WYC81686.1]
GT119 (2): VNN51_00400 [WYC81389.1]; VNN51_01675 [WYC81633.1]
GTnc (2): VNN51_03140 [WYC81905.1]; VNN51_03100 [WYC81897.1]
PL8 (1): VNN51_06910 [WYC80617.1]
CE4 (1): VNN51_06440 [WYC80525.1]
CE9 (2): VNN51_00235 (NagA) [WYC81358.1]; VNN51_06605 (NagA) [WYC80558.1]
AA10 (1): VNN51_09295 [WYC81064.1]
CBM34+GH13 (2): VNN51_06715 [WYC80580.1]; VNN51_01010 [WYC81504.1]
CBM48+GH13 (1): VNN51_04625 [WYC82166.1]
CBM50 (1): VNN51_07870 [WYC82325.1]